Organism: Saccharum spontaneum
Source: WildsugarcaneCyc enzyme list, placed on PMN pathways by enzyme name (computationally predicted pathway/genome database)

Reactions in order:
1. choline + dioxygen + 2 reduced ferredoxin [iron-sulfur] cluster + 2 H+ => betaine aldehyde hydrate + H2O + 2 oxidized ferredoxin [iron-sulfur] cluster (EC 1.14.15.7)
   enzyme: choline monooxygenase, encoded by SSPON.08G0002390-1A, SSPON.08G0002390-2B, SSPON.08G0002390-3C, SSPON.08G0002390-4D
2. betaine aldehyde hydrate <=> betaine aldehyde + H2O (spontaneous)
3. betaine aldehyde + NAD+ + H2O => 2 H+ + glycine betaine + NADH (EC 1.2.1.8)
   enzyme: betaine aldehyde dehydrogenase, encoded by SSPON.05G0009730-1A, SSPON.05G0009730-2B, SSPON.05G0009730-3C, SSPON.05G0009730-4D, SSPON.06G0006290-1A, SSPON.06G0007740-1A, SSPON.06G0007740-2B, SSPON.06G0006290-2C, SSPON.06G0006290-3D

Genes (13): SSPON.08G0002390-1A, SSPON.08G0002390-2B, SSPON.08G0002390-3C, SSPON.08G0002390-4D, SSPON.05G0009730-1A, SSPON.05G0009730-2B, SSPON.05G0009730-3C, SSPON.05G0009730-4D, SSPON.06G0006290-1A, SSPON.06G0007740-1A, SSPON.06G0007740-2B, SSPON.06G0006290-2C, SSPON.06G0006290-3D

The pathway described above is: glycine betaine biosynthesis III (plants)

Identifier: PWY1F-353
Synonyms: glycine betaine biosynthesis
Pathway class: Betaine Biosynthesis
Linked pathways: choline -> choline biosynthesis I
Evidence in the reference record: computational

Summary (from the reference record of this pathway):
General background Glycine betaine (N,N,N-trimethylglycine) is a very efficient osmolyte found in a wide range of bacteria and plants, where it is accumulated at high cytoplasmic concentrations in response to osmotic stress, to act as an osmoprotectant. In addition to its osmoprotectant activity, glycine betaine is also a potent protectant against mutagenic compounds [PMID 12730887, 15802867] and radiation-induced damage [PMID 12841603]. Glycine betaine can either be taken up directly from the environment, or synthesized. A common biosynthesis pathway for glycine betaine is from choline, utilizing a two-step pathway with betaine aldehyde as intermediate. This pathway is conserved in bacteria and plants, but shows divergence in the enzymes involved. Gram-negative bacteria, Gram-positive bacteria and higher plants all use a betaine aldehyde dehydrogenase (EC 1.2.1.8) to catalyze the conversion of betaine aldehyde to glycine betaine. The choline-to-betaine aldehyde reaction, however, is divergent: Gram-negative bacteria such as E. coli, Pseudomonas aeruginosa, and Synorhizobium meliloti utilize a choline dehydrogenase (EC 1.1.99.1) (see glycine betaine biosynthesis I (Gram-negative bacteria)), Gram-positive bacteria, such as Bacillus subtilis, use an alcohol dehydrogenase (EC 1.1.1.1) (see glycine betaine biosynthesis II (Gram-positive bacteria)), while high plants use a choline monooxygenase (EC 1.14.15.7) (this pathway). Certain Gram-positive bacteria, such as Arthrobacter pascens and Arthrobacter globiformis, as well as the fungus Cylindrocarpon didymun, use yet another enzyme to catalyze this conversion: they use a soluble choline oxidase that catalyzes both steps (see choline degradation II). There exists at least one more variation for the synthesis of glycine betaine, which is found in several halotolerant bacteria. The pathway was found in Halorhodospira halochloris (previously known as Ectothiorhodospira halochloris) and several other organisms, which synthesize glycine betaine from glycine through a series of methylation reactions [PMID 10896953] (see glycine betaine biosynthesis IV (from glycine)). However, since methylation reactions are among the most energy-consuming processes in nature (the regeneration of one active methyl group of S-adenosylmethionine costs the cell 12 ATP equivalents), it is not surprising that this pathway is less common. About this pathway Glycine betain biosynthesis in plants differs from that in bacteria and animal. Plants convert choline to betaine aldehyde by the activity of choline monooxygenase, a Rieske type iron-sulfur-containing enzyme, whereas bacteria and animals catalyze this reaction utilizing either choline dehydrogenase or choline oxidase. The two enzymes of this pathway have been characterized in plants including spinach and sugar beet. Arabidopsis is generally considered a non-glycine betaine accumulating plant [PMID 12192001], yet data suggests the endogenous glycine betaine level can be induced by cold acclimation and water stress [PMID 11378169].
